Streptomycin biosynthesis in unclassified Clostridiales 5 (metagenomic species pangenome msp_0270)
Subsystem of Gut microbiome atlas model msp_0270, a genome-scale metabolic model of unclassified Clostridiales 5 (metagenomic species pangenome msp_0270). It holds 5 reactions.
The model file names no subsystems; reactions are grouped by the subsystem or pathway that their identifiers have in BiGG, VMH, KEGG or MetaCyc, so a group may be only a fragment of its pathway.

1. ATP:D-glucose 6-phosphotransferase, EC 2.7.1.1, 2.7.1.2
   ATP + D-Glucose → ADP + D-glucose-6-phosphate  (cytosol)

2. myo-Inositol:NAD+ 2-oxidoreductase, EC 1.1.1.18
   NADH + H+ + 2-Inosose → NAD + L-Inositol  (cytosol)

3. 1D-myo-Inositol 3-phosphate phosphahydrolase, EC 3.1.3.25
   H2O + Inositol 3-phosphate → Phosphate + H+ + L-Inositol  (cytosol)

4. dTTP:alpha-D-glucose-1-phosphate thymidylyltransferase, EC 2.7.7.24, 2.7.7.33
   Glucose-1-phosphate + TTP ⇌ PPi + dTDPglucose  (cytosol)

5. dTDPglucose 4,6-hydro-lyase, EC 4.2.1.46
   dTDPglucose → H2O + dTDP-4-oxo-6-deoxy-D-glucose  (cytosol)